Organism: Eucalyptus grandis
Source: MapMan bin assignment (PLAZA 5.0)

Genes assigned to this bin (1):
- LOC104450038 (E3 ubiquitin-protein ligase DA2L)

MapMan bin: Protein homeostasis > ubiquitin-proteasome system > ubiquitin-fold protein conjugation > ubiquitin conjugation (ubiquitylation) > ubiquitin-ligase E3 activities > RING-domain E3 ligase activities > E3 ubiquitin ligase (DA2)
Identifier: 19.2.2.1.4.3.6
Parent bin: Protein homeostasis > ubiquitin-proteasome system > ubiquitin-fold protein conjugation > ubiquitin conjugation (ubiquitylation) > ubiquitin-ligase E3 activities > RING-domain E3 ligase activities
